One subsystem of EMBL GEMs Flexilinea flocculi TC1, a genome-scale metabolic model of Flexilinea flocculi TC1: 5 reactions and 1 gene.
The model file names no subsystems; reactions are grouped by the subsystem or pathway that their identifiers have in BiGG, VMH, KEGG or MetaCyc, so a group may be only a fragment of its pathway.

- H2O + 3'-AMP => Adenosine + Phosphate in the cytosol. 3  nucleotidase  3  AMP (EC 3.1.3.6), encoded by WP_082174612.1.
- H2O + 3'-UMP => Phosphate + Uridine in the cytosol. 3  nucleotidase  3  UMP (EC 3.1.3.6), encoded by WP_082174612.1.
- H2O + 3'-cmp => Cytidine + Phosphate in the cytosol. 3  nucleotidase  3  cMP (EC 3.1.3.6), encoded by WP_082174612.1.
- H2O + 3'-GMP => Guanosine + Phosphate in the cytosol. 3  nucleotidase  guanosine 3  phosphate (EC 3.1.3.6), encoded by WP_082174612.1.
- 2 H2O + O2 + Urate => Allantoin + CO2 + Hydrogen peroxide in the cytosol. Uricase (EC 1.7.3.3), no gene assigned.

Subsystem: Nucleotides and nucleic acids